Organism: Mycolicibacterium flavescens. Proteins placed by automatic annotation (unreviewed entries).

Sub-pathway: D-alanine from L-alanine
Step 1 of 1: alanine racemase (EC 5.1.1.1). Genes: BHQ18_27670 (A0A1E3R804)
  L-alanine = D-alanine [RHEA:20249]

Pathway: D-alanine biosynthesis (amino-acid biosynthesis) in Mycolicibacterium flavescens.
